L-phenylalanine biosynthesis in Ruegeria intermedia

Class: Amino-acid biosynthesis. Proteins placed by automatic annotation (unreviewed entries).

Sub-pathway: phenylpyruvate from prephenate
Step 1 of 1: prephenate dehydratase (EC 4.2.1.51). Genes: SAMN05444279_11537 (A0A1M4YEL4)
  prephenate + H(+) = 3-phenylpyruvate + CO2 + H2O [RHEA:21648]
